L-tryptophan biosynthesis in Limosilactobacillus albertensis

Class: Amino-acid biosynthesis. Proteins placed by automatic annotation (unreviewed entries).

Sub-pathway: L-tryptophan from chorismate
Step 3 of 5: phosphoribosylanthranilate isomerase (EC 5.3.1.24). Genes: trpF (H5S40_06070, A0A7W3Y878)
  N-(5-phospho-beta-D-ribosyl)anthranilate = 1-(2-carboxyphenylamino)-1-deoxy-D-ribulose 5-phosphate [RHEA:21540]
